Pathway: Naphthalene degradation - Aquisphaera giovannonii
KEGG pathway agv00626
Organism: Aquisphaera giovannonii (Prokaryotes > Bacteria > Planctomycetota > Aquisphaera)
Genes are placed on KEGG's reference pathway by orthology. The organism may not use every step.
Class: Metabolism > Xenobiotics biodegradation and metabolism

Reactions:
  1-Hydroxymethylnaphthalene => 1-Naphthaldehyde. 1-Hydroxymethylnaphthalene + NAD+ <=> 1-Naphthaldehyde + NADH + H+ (R06917, EC 1.1.1.1). Catalysed by alcohol dehydrogenase, propanol-preferring: OJF2_07470.
  (2-Naphthyl)methanol => 2-Naphthaldehyde. (2-Naphthyl)methanol + NAD+ <=> 2-Naphthaldehyde + NADH + H+ (R06927, EC 1.1.1.1). Catalysed by alcohol dehydrogenase, propanol-preferring: OJF2_07470.
